# C5-Branched dibasic acid metabolism - Methanococcoides orientis
KEGG pathway melo00660
Organism: Methanococcoides orientis (Prokaryotes > Archaea > Methanobacteriota > Methanococcoides)
Projected from a reference pathway through KEGG orthologs, so not all of it need apply to this organism.
Class: Metabolism > Carbohydrate metabolism

## Isoleucine biosynthesis, pyruvate => 2-oxobutanoate (module M00535, complete in this genome)
1. Pyruvate => (R)-2-Methylmalate. Acetyl-CoA + Pyruvate + H2O <=> (R)-2-Methylmalate + CoA (R07399, EC 2.3.3.21). Catalysed by (R)-citramalate synthase: J7W08_05620.
2. (R)-2-Methylmalate <=> 2-Methylmaleate. (R)-2-Methylmalate <=> 2-Methylmaleate + H2O (R03896, EC 4.2.1.35). Catalysed by 3-isopropylmalate/(R)-2-methylmalate dehydratase large subunit: J7W08_10630; 3-isopropylmalate/(R)-2-methylmalate dehydratase small subunit: J7W08_09610.
3. 2-Methylmaleate <=> D-erythro-3-Methylmalate. 2-Methylmaleate + H2O <=> D-erythro-3-Methylmalate (R03898, EC 4.2.1.35). Catalysed by 3-isopropylmalate/(R)-2-methylmalate dehydratase large subunit: J7W08_10630; 3-isopropylmalate/(R)-2-methylmalate dehydratase small subunit: J7W08_09610.
4. D-erythro-3-Methylmalate <=> 2-Oxobutanoate. 2-Oxobutanoate + CO2 + NADH + H+ <=> D-erythro-3-Methylmalate + NAD+ (R00994, EC 1.1.1.85). Catalysed by 3-isopropylmalate dehydrogenase: J7W08_09615.

## Further reactions
* Pyruvate => (S)-2-Acetolactate. (S)-2-Acetolactate + CO2 <=> 2 Pyruvate (R00226, EC 2.2.1.6). Catalysed by acetolactate synthase I/II/III large subunit: J7W08_05625; acetolactate synthase I/III small subunit: ilvN (J7W08_05630).
* (S)-2-Acetolactate => (R)-Acetoin. (S)-2-Acetolactate <=> (R)-Acetoin + CO2 (R02948, EC 4.1.1.5). Catalysed by acetolactate decarboxylase: budA (J7W08_06310).

## Compounds on the reference map, across all species
Pyruvate; Acetyl-CoA; L-Glutamate; 2-Oxoglutarate; Acetate; Glyoxylate; Propanoyl-CoA; 2-Oxobutanoate; cis-Aconitate; Itaconate; Itaconyl-CoA; 4-Methylene-L-glutamate; (R)-Acetoin; (3S)-Citramalyl-CoA; 4-Methylene-L-glutamine; Mesaconate; 2-Methylmaleate; trans-Aconitate; (R)-2-Methylmalate; (S)-2-Methylmalate; 2-Hydroxyglutarate; Propanoyl phosphate; L-threo-3-Methylaspartate; (S)-2-Acetolactate; L-erythro-3-Methylmalyl-CoA; 2-Methylfumaryl-CoA; L-threo-3-Methylmalate; Methyloxaloacetate; D-threo-3-Methylmalate; D-erythro-3-Methylmalate; Parapyruvate; 4-Hydroxy-4-methylglutamate; 4-Methylene-2-oxoglutarate; 4-Methyl-L-glutamate; 2-Hydroxyparaconate

## Modules complete in this genome
* Isoleucine biosynthesis, pyruvate => 2-oxobutanoate (M00535)

## Related pathways
* Glycolysis / Gluconeogenesis; Citrate cycle (TCA cycle); Alanine, aspartate and glutamate metabolism; Valine, leucine and isoleucine biosynthesis; Pyruvate metabolism; Propanoate metabolism; Nicotinate and nicotinamide metabolism
